Organism: Aquilegia oxysepala
Source: MapMan bin assignment (PLAZA 5.0)

Genes assigned to this bin (2):
- Aqoxy5G03804
- Aqoxy1G03800

MapMan bin: RNA processing > organelle machinery > RNA modification > C-to-U RNA editing > PPR-type RNA editing factor activities > RNA editing factor (OTP71)
Identifier: 16.11.3.3.4.27
Parent bin: RNA processing > organelle machinery > RNA modification > C-to-U RNA editing > PPR-type RNA editing factor activities
